Organism: Trichoderma simmonsii. Proteins placed by automatic annotation (unreviewed entries).

Other members. Genes: H0G86_004938 (A0A8G0L8J2), H0G86_006539 (A0A8G0LEU5), H0G86_007277 (A0A8G0LG39), H0G86_006864 (A0A8G0LHJ1), H0G86_008892 (A0A8G0LJF9), H0G86_010264 (A0A8G0LNG5), H0G86_000189 (A0A8G0P9Z0)

Pathway: xylan degradation (glycan degradation) in Trichoderma simmonsii.
